One subsystem of 16bestgem Dictyota dichotoma MALE, a genome-scale metabolic model of Dictyota dichotoma: 5 reactions and 8 genes.

1. 5alpha-cholest-7-en-3beta-ol, NADH:oxygen 5-oxidoreductase
   dioxygen + 2 H+ + lathosterol + 2 a ferrocytochrome b5 → 7-dehydrocholesterol + 2 a ferricytochrome b5 + 2 H2O  (cytosol)
   Genes: (D_dichotoma_M_contig76_18432_1) or (D_dichotoma_M_contig592_16783_1)

2. Cholesterol:NADP+ delta7-oxidoreductase
   7-dehydrocholesterol + NADPH + H+ → cholesterol + NADP+  (cytosol)
   Genes: (D_dichotoma_M_contig3744_12505_1) or (D_dichotoma_M_contig2110_6916_1)

3. C-4 methylsterol oxidase
   cycloartanol + 6 a ferrocytochrome b5 + 3 dioxygen + 5 H+ → (3β,9β)-4α-demethyl-4α-carboxy-9,19-cyclolanost-3-ol + 6 a ferricytochrome b5 + 4 H2O  (cytosol)
   Genes: D_dichotoma_M_contig782_18659_1

4. RXN-20436
   31-norcycloartanol → 4α,14α-dimethyl-cholesta-8-enol  (cytosol)
   Genes: D_dichotoma_M_contig1_32_1

5. RXN-20439
   H+ + 4α-methyl-cholesta-8,14-dienol + NADPH → 4α-methyl-5α-cholesta-8-en-3-ol + NADP+  (cytosol)
   Genes: (D_dichotoma_M_contig331_11380_1) or (D_dichotoma_M_contig645_17398_1)

Genes: D_dichotoma_M_contig76_18432_1, D_dichotoma_M_contig592_16783_1, D_dichotoma_M_contig782_18659_1, D_dichotoma_M_contig1_32_1, D_dichotoma_M_contig331_11380_1, D_dichotoma_M_contig645_17398_1, D_dichotoma_M_contig3744_12505_1, D_dichotoma_M_contig2110_6916_1

Subsystem: cholesterol biosynthesis (plants, early side-chain reductase)